# Thiamine metabolism - Ralstonia syzygii subsp. celebesensis
KEGG pathway rsg00730
Organism: Ralstonia syzygii subsp. celebesensis (Prokaryotes > Bacteria > Betaproteobacteria > Ralstonia)
Genes are placed on KEGG's reference pathway by orthology. The organism may not use every step.
Only part of this genome's gene assignments is listed here.
Class: Metabolism > Metabolism of cofactors and vitamins

## Thiamine biosynthesis, prokaryotes, AIR (+ DXP/glycine) => TMP/TPP (module M00895, partly present)
Step 1: Sulfur-carrier protein => Adenylyl-[sulfur-carrier protein]. Reaction R07459.
Step 2: Adenylyl-[sulfur-carrier protein] => Thiocarboxy-[sulfur-carrier protein]. Reaction R07461.
Step 3: New starting compound: Glycine => Iminoglycine. Glycine + Oxygen <=> Iminoglycine + Hydrogen peroxide (R07463, EC 1.4.3.19). Catalysed by glycine oxidase: JK151_02390.
Step 4: 1-Deoxy-D-xylulose 5-phosphate + Iminoglycine + Thiocarboxy-[sulfur-carrier protein] => 2-[(2R,5Z)-2-Carboxy-4-methylthiazol-5(2H)-ylidene]ethyl phosphate. 1-Deoxy-D-xylulose 5-phosphate + Iminoglycine + Thiocarboxy-[sulfur-carrier protein] <=> 2-[(2R,5Z)-2-Carboxy-4-methylthiazol-5(2H)-ylidene]ethyl phosphate + Sulfur-carrier protein + 2 H2O (R10247, EC 2.8.1.10). Catalysed by thiazole synthase: JK151_02380.
Step 5: 2-[(2R,5Z)-2-Carboxy-4-methylthiazol-5(2H)-ylidene]ethyl phosphate => 2-(2-Carboxy-4-methylthiazol-5-yl)ethyl phosphate. Reaction R09977.
Step 6: New starting compound: Aminoimidazole ribotide => 4-Amino-2-methyl-5-(phosphooxymethyl)pyrimidine. Aminoimidazole ribotide + S-Adenosyl-L-methionine <=> 4-Amino-2-methyl-5-(phosphooxymethyl)pyrimidine + 5'-Deoxyadenosine + L-Methionine + Formate + CO (R03472, EC 4.1.99.17). Catalysed by phosphomethylpyrimidine synthase: thiC (JK151_02395).
Step 7: 4-Amino-2-methyl-5-(phosphooxymethyl)pyrimidine => 4-Amino-5-hydroxymethyl-2-methylpyrimidine diphosphate. ATP + 4-Amino-2-methyl-5-(phosphooxymethyl)pyrimidine <=> ADP + 4-Amino-5-hydroxymethyl-2-methylpyrimidine diphosphate (R04509, EC 2.7.4.7). Catalysed by hydroxymethylpyrimidine/phosphomethylpyrimidine kinase: thiD (JK151_02360).
Step 8: 4-Amino-5-hydroxymethyl-2-methylpyrimidine diphosphate + 2-(2-Carboxy-4-methylthiazol-5-yl)ethyl phosphate => Thiamin monophosphate. 4-Amino-5-hydroxymethyl-2-methylpyrimidine diphosphate + 2-(2-Carboxy-4-methylthiazol-5-yl)ethyl phosphate <=> Thiamin monophosphate + Diphosphate + CO2 (R10712, EC 2.5.1.3). Catalysed by thiamine-phosphate pyrophosphorylase: JK151_02375.
Step 9: Thiamin monophosphate => Thiamin diphosphate. ATP + Thiamin monophosphate <=> ADP + Thiamin diphosphate (R00617, EC 2.7.4.16). Catalysed by thiamine-monophosphate kinase: thiL (JK151_14820).

## Thiamine salvage pathway, HMP/HET => TMP (module M00899, partly present)
Step 1: 5-(2-Hydroxyethyl)-4-methylthiazole => 4-Methyl-5-(2-phosphooxyethyl)thiazole. Reaction R04448.
Step 2: New starting compound: 4-Amino-5-hydroxymethyl-2-methylpyrimidine => 4-Amino-2-methyl-5-(phosphooxymethyl)pyrimidine. ATP + 4-Amino-5-hydroxymethyl-2-methylpyrimidine <=> ADP + 4-Amino-2-methyl-5-(phosphooxymethyl)pyrimidine (R03471, EC 2.7.1.49). Catalysed by hydroxymethylpyrimidine/phosphomethylpyrimidine kinase: thiD.
Step 3: 4-Amino-2-methyl-5-(phosphooxymethyl)pyrimidine => 4-Amino-5-hydroxymethyl-2-methylpyrimidine diphosphate. Reaction R04509 (thiD), as in step 7 of module M00895.
Step 4: 4-Amino-5-hydroxymethyl-2-methylpyrimidine diphosphate + 4-Methyl-5-(2-phosphooxyethyl)thiazole => Thiamin monophosphate. 4-Amino-5-hydroxymethyl-2-methylpyrimidine diphosphate + 4-Methyl-5-(2-phosphooxyethyl)thiazole <=> Diphosphate + Thiamin monophosphate (R03223, EC 2.5.1.3). Catalysed by thiamine-phosphate pyrophosphorylase: JK151_02375.

## Further reactions
- Thiamin monophosphate => Thiamine. Thiamin monophosphate + H2O <=> Thiamine + Orthophosphate (R02135, EC 3.1.3.1, 3.1.3.100). Catalysed by alkaline phosphatase: JK151_02345, JK151_02350; ribosome biogenesis GTPase / thiamine phosphate phosphatase: rsgA (JK151_20055).
- Thiamin diphosphate => Thiamin monophosphate. Thiamin diphosphate + H2O <=> Thiamin monophosphate + Orthophosphate (R00615, EC 3.6.1.-). Catalysed by ribosome biogenesis GTPase / thiamine phosphate phosphatase: rsgA.
- Thiamin diphosphate => Thiamin triphosphate. Thiamin diphosphate + ADP <=> Thiamin triphosphate + AMP (R11319, EC 2.7.4.3). Catalysed by adenylate kinase: adk (JK151_07685).
- D-Glyceraldehyde 3-phosphate + Pyruvate => 1-Deoxy-D-xylulose 5-phosphate. Pyruvate + D-Glyceraldehyde 3-phosphate <=> 1-Deoxy-D-xylulose 5-phosphate + CO2 (R05636, EC 2.2.1.7). Catalysed by 1-deoxy-D-xylulose-5-phosphate synthase: dxs (JK151_08450).
- [Enzyme]-cysteine + L-Cysteine => [Enzyme]-S-sulfanylcysteine. [Enzyme]-cysteine + L-Cysteine <=> [Enzyme]-S-sulfanylcysteine + L-Alanine (R07460, EC 2.8.1.7). Catalysed by cysteine desulfurase: JK151_19510.
